CRISPR-Cas system in Morganella morganii sub morganii KT

Genome GCF_000286435.2 (Gammaproteobacteria); 4 of 46 orthologous groups present.

- Cas5f, CRISPR-Cas system type I-F effector complex subunit Cas5f/Csy2,  RAMP superfamily (COG5933): MU9_RS14255 (WP_015422844.1, 273 aa)
- Cas6f, CRISPR-Cas system endoribonuclease Cas6f/Csy4, RAMP superfamily (COG5935): MU9_RS14245 (WP_004904259.1, 185 aa)
- Cas7f, CRISPR-Cas system type I-F effector complex subunit Cas7f/Csy3,  RAMP superfamily (COG5936): MU9_RS14250 (WP_004904258.1, 338 aa)
- Cas8f, CRISPR-Cas system type I-F effector complex large subunit Cas8f (COG5943): MU9_RS14260 (WP_004904254.1, 241 aa)
Not found in this genome: Cas3 (COG1203), Csm5 (COG1332), Cmr4 (COG1336), Csm3 (COG1337), Cas2 (COG1343), Cas10 (COG1353), Cmr1 (COG1367), Csm2 (COG1421), Cas4 (COG1468), Csx1 (COG1517), Cas1 (COG1518), Csm4 (COG1567), Cas6 (COG1583), Cmr6 (COG1604), Cas5 (COG1688), Cmr3 (COG1769), Cas7 (COG1857), Cas3 (COG2254), Cmr5 (COG3337), Csa3 (COG3415), Cas9 (COG3513), Cas7 (COG3649), Csm6 (COG4006), Cas4 (COG4343), Cas6a (COG5551), Cas10d (COG5930), Cas12a (COG5931), Cas3f (COG5932), Cas6e (COG5934), Cas8a4 (COG5937), Cas8b1 (COG5938), Cas8b2 (COG5939), Cas8b3 (COG5940), Cas8c (COG5941), Cas8e (COG5942), Cas8g1 (COG5944), Csb1gr7 (COG5945), Csb5gr5 (COG5946), Csc1gr5 (COG5947), Csc2gr7 (COG5948), Cse2gr11 (COG5949), Csx10gr5 (COG5950)
